Urea degradation in Rodentibacter mrazii

Class: Nitrogen metabolism. Proteins placed by automatic annotation (unreviewed entries).

Sub-pathway: CO(2) and NH(3) from urea (urease route)
Step 1 of 1: urease (EC 3.5.1.5). Genes: ureB (BKK47_00690, A0A1V3IJR3), ureA (BKK47_00695, A0A1V3IK51), ureC (BKK47_00685, A0A1V3IKN1)
  urea + 2 H2O + H(+) = hydrogencarbonate + 2 NH4(+) [RHEA:20557]
